Pathway: Thiamine metabolism - Agrilutibacter solisilvae
KEGG pathway lsf00730
Organism: Agrilutibacter solisilvae (Prokaryotes > Bacteria > other Gammaproteobacteria > Agrilutibacter)
Genes are placed on KEGG's reference pathway by orthology. The organism may not use every step.
Only part of this genome's gene assignments is listed here.
Class: Metabolism > Metabolism of cofactors and vitamins

## Thiamine biosynthesis, archaea, AIR (+ NAD+) => TMP/TPP (module M00896, partly present)
(1) Glycine + NAD+ => ADP-5-ethyl-4-methylthiazole-2-carboxylate. Reaction R12026.
(2) ADP-5-ethyl-4-methylthiazole-2-carboxylate => 2-(2-Carboxy-4-methylthiazol-5-yl)ethyl phosphate. Reaction R10711.
(3) New starting compound: Aminoimidazole ribotide => 4-Amino-2-methyl-5-(phosphooxymethyl)pyrimidine. Aminoimidazole ribotide + S-Adenosyl-L-methionine <=> 4-Amino-2-methyl-5-(phosphooxymethyl)pyrimidine + 5'-Deoxyadenosine + L-Methionine + Formate + CO (R03472, EC 4.1.99.17). Catalysed by phosphomethylpyrimidine synthase: thiC (I8J32_006510).
(4) 4-Amino-2-methyl-5-(phosphooxymethyl)pyrimidine => 4-Amino-5-hydroxymethyl-2-methylpyrimidine diphosphate. ATP + 4-Amino-2-methyl-5-(phosphooxymethyl)pyrimidine <=> ADP + 4-Amino-5-hydroxymethyl-2-methylpyrimidine diphosphate (R04509, EC 2.7.4.7). Catalysed by hydroxymethylpyrimidine/phosphomethylpyrimidine kinase: thiD (I8J32_011105).
(5) 4-Amino-5-hydroxymethyl-2-methylpyrimidine diphosphate + 2-(2-Carboxy-4-methylthiazol-5-yl)ethyl phosphate => Thiamin monophosphate. Reaction R10712.
(6) Thiamin monophosphate => Thiamin diphosphate. ATP + Thiamin monophosphate <=> ADP + Thiamin diphosphate (R00617, EC 2.7.4.16). Catalysed by thiamine-monophosphate kinase: thiL (I8J32_001095).

## Further reactions
  Thiamin monophosphate => Thiamine. Thiamin monophosphate + H2O <=> Thiamine + Orthophosphate (R02135, EC 3.1.3.100). Catalysed by ribosome biogenesis GTPase / thiamine phosphate phosphatase: rsgA (I8J32_003230).
  4-Amino-5-hydroxymethyl-2-methylpyrimidine => 4-Amino-2-methyl-5-(phosphooxymethyl)pyrimidine. ATP + 4-Amino-5-hydroxymethyl-2-methylpyrimidine <=> ADP + 4-Amino-2-methyl-5-(phosphooxymethyl)pyrimidine (R03471, EC 2.7.1.49). Catalysed by hydroxymethylpyrimidine/phosphomethylpyrimidine kinase: thiD.
  Thiamin diphosphate => Thiamin monophosphate. Thiamin diphosphate + H2O <=> Thiamin monophosphate + Orthophosphate (R00615, EC 3.6.1.-). Catalysed by ribosome biogenesis GTPase / thiamine phosphate phosphatase: rsgA.
